# Glycerolipid metabolism - Candidatus Desulforudis audaxviator
KEGG pathway dau00561
Organism: Candidatus Desulforudis audaxviator (Prokaryotes > Bacteria > Clostridia > Desulforudis)
The steps and any description are KEGG's general ones. This genome's genes are matched to them by orthology.
Class: Metabolism > Lipid metabolism

## Reactions
1-Acyl-sn-glycerol 3-phosphate => Phosphatidate. Phosphatidate + CoA <=> 1-Acyl-sn-glycerol 3-phosphate + Acyl-CoA (R02241, EC 2.3.1.51). Catalysed by 1-acyl-sn-glycerol-3-phosphate acyltransferase: Daud_1179, Daud_1727.
Acyl phosphate + sn-Glycerol 3-phosphate => 1-Acyl-sn-glycerol 3-phosphate. Acyl phosphate + sn-Glycerol 3-phosphate <=> 1-Acyl-sn-glycerol 3-phosphate + Orthophosphate (R12241, EC 2.3.1.275). Catalysed by acyl phosphate:glycerol-3-phosphate acyltransferase: Daud_1171.
1,2-Diacyl-sn-glycerol => 1,2-Diacyl-3-alpha-D-glucosyl-sn-glycerol. UDP-glucose + 1,2-Diacyl-sn-glycerol <=> UDP + 1,2-Diacyl-3-alpha-D-glucosyl-sn-glycerol (R10850, EC 2.4.1.337). Catalysed by 1,2-diacylglycerol 3-alpha-glucosyltransferase: Daud_1106.
Acyl-[acyl-carrier protein] => Acyl phosphate. Acyl-[acyl-carrier protein] + Orthophosphate <=> Acyl phosphate + Acyl-carrier protein (R12240, EC 2.3.1.274). Catalysed by phosphate acyltransferase: Daud_0638.

## Compounds on the reference map, across all species
UDP-glucose; Acyl-CoA; sn-Glycerol 3-phosphate; Propanoyl-CoA; Glycerone phosphate; Glycerol; Fatty acid; Glycerone; 3-Phospho-D-glycerate; D-Glycerate; Phosphatidate; Triacylglycerol; Propanal; D-Glyceraldehyde; Propane-1,2-diol; 1,2-Diacyl-sn-glycerol; 1-Acyl-sn-glycerol 3-phosphate; 3-Hydroxypropanal; 1-Acylglycerol; Propane-1,3-diol; 1,2-Diacyl-3-beta-D-galactosyl-sn-glycerol; 3-D-Glucosyl-1,2-diacylglycerol; 2-Acyl-3-O-(beta-D-galactosyl)-sn-glycerol; 1,2-Diacyl-3-[3-(alpha-D-N-acetylneuraminyl)-beta-D-galactosyl]-sn-glycerol; 3-beta-D-Galactosyl-sn-glycerol; Propane-1-ol; Lactaldehyde; Digalactosyl-diacylglycerol; Acyl1-monogalactosyl-diacylglycerol; Diglucosyldiacylglycerol; Glycerophosphoglycoglycerolipid; UDP-6-sulfoquinovose; Sulfoquinovosyldiacylglycerol
